# ErbB signaling pathway - Oryctolagus cuniculus (rabbit)
KEGG pathway ocu04012
Organism: Oryctolagus cuniculus (rabbit) (Eukaryotes > Animals > Mammals > Lagomorpha)
Genes are placed on KEGG's reference pathway by orthology. The organism may not use every step.
Class: Environmental Information Processing > Signal transduction

The ErbB family of receptor tyrosine kinases (RTKs) couples binding of extracellular growth factor ligands to intracellular signaling pathways regulating diverse biologic responses, including proliferation, differentiation, cell motility, and survival. Ligand binding to the four closely related members of this RTK family -epidermal growth factor receptor (EGFR, also known as ErbB-1 or HER1), ErbB-2 (HER2), ErbB-3 (HER3), and ErbB-4 (HER4)-induces the formation of receptor homo- and heterodimers and the activation of the intrinsic kinase domain, resulting in phosphorylation on specific tyrosine residues (pY) within the cytoplasmic tail. Signaling effectors containing binding pockets for pY-containing peptides are recruited to activated receptors and induce the various signaling pathways. The Shc- and/or Grb2-activated mitogen-activated protein kinase (MAPK) pathway is a common target downstream of all ErbB receptors. Similarly, the phosphatidylinositol-3-kinase (PI-3K) pathway is directly or indirectly activated by most ErbBs. Several cytoplasmic docking proteins appear to be recruited by specific ErbB receptors and less exploited by others. These include the adaptors Crk, Nck, the phospholipase C gamma (PLCgamma), the intracellular tyrosine kinase Src, or the Cbl E3 ubiquitin protein ligase.

Interactions and regulation (reference wiring, genes placed by orthology)
- Key: -> activation, -| inhibition, => induced expression, =| repressed expression, --- binding, -+- dissociation, ..> indirect effect, -/- lost interaction, ... state change.
- EGF -> EGFR
- EGFR -> PLCG1/PLCG2; STAT5A/STAT5B; CRKL; SHC1/SHC3/SHC4 (phosphorylation)
- EGFR -> SRC; GRB2
- PLCG1/PLCG2 is linked to CAMK2G group (CAMK2G, CAMK2D, CAMK2A, CAMK2B) via D-myo-Inositol 1,4,5-trisphosphate
- PLCG1/PLCG2 is linked to PRKCA/PRKCB/PRKCG via Diacylglycerol
- SRC -> PTK2 (phosphorylation)
- CRKL -> ABL1/ABL2
- SHC1/SHC3/SHC4 -> GRB2
- GRB2 -> SOS2/SOS1
- SOS2/SOS1 -> HRAS group (HRAS, KRAS, NRAS, 127489236 [KRAS])
- HRAS group -> BRAF/RAF1/ARAF
- BRAF/RAF1/ARAF -> MAP2K1/127489461 [MAP2K1] (phosphorylation)
- MAP2K1/127489461 [MAP2K1] -> MAPK1/MAPK3 (phosphorylation)
- MAPK1/MAPK3 -> MYC; ELK1 (phosphorylation)
- GRB2 -> GAB1
- GAB1 -> PIK3CA group (PIK3CA, PIK3CB, PIK3CD, PIK3R3, PIK3R1)
- PIK3CA group is linked to AKT2/AKT3/AKT1 via Phosphatidylinositol-3,4,5-trisphosphate
- AKT2/AKT3/AKT1 -> MTOR (phosphorylation)
- AKT2/AKT3/AKT1 -| BAD; GSK3B; CDKN1B; CDKN1A (phosphorylation)
- MTOR -> RPS6KB1/RPS6KB2 (phosphorylation)
- MTOR -| EIF4EBP1 (phosphorylation)
- EGFR -> PLCG1/PLCG2; CBL/CBLB; STAT5A/STAT5B; CRKL (phosphorylation)
- EGFR -> SRC; GRB2
- EGFR ..> NCK1/NCK2
- NCK1/NCK2 -> PAK1 group (PAK1, PAK2, PAK3, PAK4, PAK5, PAK6)
- PAK1 group ..> MAP2K4/MAP2K7
- MAP2K4/MAP2K7 -> MAPK10/MAPK9/MAPK8 (phosphorylation)
- MAPK10/MAPK9/MAPK8 -> JUN; ELK1 (phosphorylation)
- TGFA -> EGFR
- AREG -> EGFR
- BTC -> EGFR; ERBB4
- ERBB4 -> SHC1/SHC3/SHC4 (phosphorylation)
- ERBB4 -> GRB2; PIK3CA group
- ERBB4 -> STAT5A/STAT5B (phosphorylation)
- HBEGF -> EGFR; ERBB4
- EREG -> EGFR; ERBB4
- ERBB2 -> SHC1/SHC3/SHC4 (phosphorylation)
- ERBB2 -> GRB2
- NRG1 -> ERBB3/127491144 [ERBB3]; ERBB4
- ERBB3/127491144 [ERBB3] -> PIK3CA group
- NRG2 -> ERBB3/127491144 [ERBB3]; ERBB4
- the complex of ERBB3/127491144 [ERBB3] + ERBB2 -> SHC1/SHC3/SHC4 (phosphorylation)
- the complex of ERBB3/127491144 [ERBB3] + ERBB2 -> GRB2
- NRG3 -> ERBB4
- NRG4/108176558 [NRG4] -> ERBB4
- the complex of ERBB4 + ERBB2 -> SHC1/SHC3/SHC4 (phosphorylation)
- the complex of ERBB4 + ERBB2 -> GRB2; PIK3CA group

Genes
- EGFR (100008806): epidermal growth factor receptor [K04361; EC 2.7.10.1]
- ERBB3 (100008807): erb-b2 receptor tyrosine kinase 3 [K05084; EC 2.7.10.1]
- EGF (100008808): epidermal growth factor [K04357]
- HBEGF (100008809): heparin binding EGF like growth factor [K08523]
- JUN (100008856): Jun proto-oncogene, AP-1 transcription factor subunit [K04448]
- NRG1 (100008920): neuregulin 1 [K05455]
- CDKN1B (100009037): cyclin dependent kinase inhibitor 1B [K06624]
- PRKCG (100009102): protein kinase [K19663; EC 2.7.11.13]
- RPS6KB1 (100009260): ribosomal protein S6 kinase B1 [K04688; EC 2.7.11.1]
- MAP2K1 (100009316): mitogen-activated protein kinase kinase 1 [K04368; EC 2.7.12.2]
- ERBB4 (100009328): erb-b2 receptor tyrosine kinase 4 [K05085; EC 2.7.10.1]
- TGFA (100009482): transforming growth factor alpha [K08774]
- PAK2 (100009535): p21 (RAC1) activated kinase 2 [K04410; EC 2.7.11.1]
- ERBB2 (100009554): erb-b2 receptor tyrosine kinase 2 [K05083; EC 2.7.10.1]
- PRKCB (100037719): protein kinase [K19662; EC 2.7.11.13]
- PRKCA (100037720): protein kinase [K02677; EC 2.7.11.13]
- CAMK2G (100101556): calcium/calmodulin dependent protein kinase II gamma [K04515; EC 2.7.11.17]
- CAMK2D (100101557): calcium/calmodulin dependent protein kinase II delta [K04515; EC 2.7.11.17]
- MYC (100327265): v-myc avian myelocytomatosis viral oncogene homolog [K04377]
- PIK3CA (100337822): phosphatidylinositol-4,5-bisphosphate 3-kinase catalytic subunit alpha [K00922; EC 2.7.1.153]
- MAPK10 (100337999): mitogen-activated protein kinase 10 [K04440; EC 2.7.11.24]
- EIF4EBP1 (100338850): eukaryotic translation initiation factor 4E binding protein 1 [K07205]
- PLCG2 (100340139): phospholipase [K05859; EC 3.1.4.11]
- ARAF (100340437): A-Raf proto-oncogene, serine/threonine kinase [K08845; EC 2.7.11.1]
- PAK5 (100340742): p21 (RAC1) activated kinase 5 [K05736; EC 2.7.11.1]
- ELK1 (100340952): ELK1, ETS transcription factor [K04375]
- CAMK2A (100341507): calcium/calmodulin dependent protein kinase II alpha [K04515; EC 2.7.11.17]
- SRC (100341599): SRC proto-oncogene, non-receptor tyrosine kinase [K05704; EC 2.7.10.2]
- PAK4 (100341934): p21 (RAC1) activated kinase 4 [K05734; EC 2.7.11.1]
- CRKL (100342327): CRK like proto-oncogene, adaptor protein [K04438]
- CAMK2B (100342451): calcium/calmodulin dependent protein kinase II beta [K04515; EC 2.7.11.17]
- GRB2 (100342500): growth factor receptor bound protein 2 [K04364]
- CBL (100342595): Cbl proto-oncogene [K04707; EC 2.3.2.27]
- MAPK9 (100342664): mitogen-activated protein kinase 9 [K04440; EC 2.7.11.24]
- SHC1 (100342812): SHC adaptor protein 1 [K06279]
- AKT2 (100342852): AKT serine/threonine kinase 2 [K04456; EC 2.7.11.1]
- BTC (100343154): betacellulin [K09783]
- EREG (100343410): epiregulin [K09784]
- NRAS (100344241): neuroblastoma RAS viral oncogene homolog [K07828]
- MAP2K4 (100344852): mitogen-activated protein kinase kinase 4 [K04430; EC 2.7.12.2]
- NRG2 (100345149): neuregulin 2 [K05456]
- PIK3CB (100345181): phosphatidylinositol-4,5-bisphosphate 3-kinase catalytic subunit beta [K00922; EC 2.7.1.153]
- PIK3R3 (100345250): phosphatidylinositol 3-kinase regulatory subunit gamma [K02649]
- ABL1 (100345909): ABL proto-oncogene 1, non-receptor tyrosine kinase [K06619; EC 2.7.10.2]
- GAB1 (100346125): GRB2 associated binding protein 1 [K09593]
- SOS2 (100346391): SOS Ras/Rho guanine nucleotide exchange factor 2 [K03099]
- MAPK8 (100346929): mitogen-activated protein kinase 8 [K04440; EC 2.7.11.24]
- PAK3 (100347273): p21 (RAC1) activated kinase 3 [K05733; EC 2.7.11.1]
- MAPK1 (100347345): mitogen-activated protein kinase 1 [K04371; EC 2.7.11.24]
- RAF1 (100347407): Raf-1 proto-oncogene, serine/threonine kinase [K04366; EC 2.7.11.1]
- PTK2 (100347455): protein tyrosine kinase 2 [K05725; EC 2.7.10.2]
- KRAS (100347487): KRAS proto-oncogene, GTPase [K07827]
- STAT5B (100348267): signal transducer and activator of transcription 5B [K11224]
- ABL2 (100348328): ABL proto-oncogene 2, non-receptor tyrosine kinase [K08887; EC 2.7.10.2]
- CDKN1A (100348489): cyclin dependent kinase inhibitor 1A [K06625]
- STAT5A (100348518): signal transducer and activator of transcription 5A [K11223]
- MAPK3 (100348561): mitogen-activated protein kinase 3 [K04371; EC 2.7.11.24]
- PIK3CD (100348663): phosphatidylinositol-4,5-bisphosphate 3-kinase catalytic subunit delta [K00922; EC 2.7.1.153]
- GSK3B (100348842): glycogen synthase kinase 3 beta [K03083; EC 2.7.11.26]
- PAK6 (100348921): p21 (RAC1) activated kinase 6 [K05735; EC 2.7.11.1]
- PLCG1 (100349958): phospholipase [K01116; EC 3.1.4.11]
- SHC4 (100350676): SHC adaptor protein 4 [K17449]
- BRAF (100351964): B-Raf proto-oncogene, serine/threonine kinase [K04365; EC 2.7.11.1]
- PAK1 (100352056): p21 (RAC1) activated kinase 1 [K04409; EC 2.7.11.1]
- AKT3 (100353706): AKT serine/threonine kinase 3 [K04456; EC 2.7.11.1]
- NCK2 (100353755): NCK adaptor protein 2 [K19862]
- SHC3 (100353992): SHC adaptor protein 3 [K17448]
- AREG (100354550): amphiregulin [K09782]
- CBLB (100355469): Cbl proto-oncogene [K22517; EC 2.3.2.27]
- MTOR (100356164): mechanistic target of rapamycin [K07203; EC 2.7.11.1]
- SOS1 (100356615): SOS Ras/Rac guanine nucleotide exchange factor 1 [K03099]
- PIK3R1 (100357841): phosphoinositide-3-kinase regulatory subunit 1 [K02649]
- BAD (100358587): BCL2 associated agonist of cell death [K02158]
- NCK1 (100358703): NCK adaptor protein 1 [K07365]
- NRG4 (103345133): neuregulin 4 [K05458]
- MAP2K7 (103345313): mitogen-activated protein kinase kinase 7 [K04431; EC 2.7.12.2]
- 108176558: pro-neuregulin-4 [K05458]
- NRG3 (108178908): neuregulin 3 [K05457]
- RPS6KB2 (127484730): ribosomal protein S6 kinase beta-2 isoform X1 [K04688; EC 2.7.11.1]
- AKT1 (127486116): RAC-alpha serine/threonine-protein kinase isoform X1 [K04456; EC 2.7.11.1]
- HRAS (127486605): GTPase HRas isoform X1 [K02833]
- 127489236: GTPase KRas-like [K07827]
- 127489461: LOW QUALITY PROTEIN: dual specificity mitogen-activated protein kinase kinase 1-like [K04368; EC 2.7.12.2]
- 127491144: receptor tyrosine-protein kinase erbB-3-like isoform X1 [K05084; EC 2.7.10.1]

Compounds on the reference map, across all species
Calcium cation; Diacylglycerol; D-myo-Inositol 1,4,5-trisphosphate; Phosphatidylinositol-3,4,5-trisphosphate

Related pathways
- MAPK signaling pathway; Calcium signaling pathway; Cell cycle; mTOR signaling pathway; PI3K-Akt signaling pathway; Pancreatic cancer; Endometrial cancer; Glioma; Non-small cell lung cancer

References
- Marmor MD et al. Signal transduction and oncogenesis by ErbB/HER receptors. Int J Radiat Oncol Biol Phys 58:903-13 (2004) doi:10.1016/j.ijrobp.2003.06.002
- Yarden Y and Sliwkowski MX. Untangling the ErbB signalling network. Nat Rev Mol Cell Biol 2:127-37 (2001) doi:10.1038/35052073
- Citri A and Yarden Y. EGF-ERBB signalling: towards the systems level. Nat Rev Mol Cell Biol 7:505-16 (2006) doi:10.1038/nrm1962
- Scaltriti M and Baselga J. The epidermal growth factor receptor pathway: a model for targeted therapy. Clin Cancer Res 12:5268-72 (2006) doi:10.1158/1078-0432.CCR-05-1554
- Normanno N et al. Epidermal growth factor receptor (EGFR) signaling in cancer. Gene 366:2-16 (2006) doi:10.1016/j.gene.2005.10.018
- Holbro T and Hynes NE. ErbB receptors: directing key signaling networks throughout life. Annu Rev Pharmacol Toxicol 44:195-217 (2004) doi:10.1146/annurev.pharmtox.44.101802.121440
- Liang J and Slingerland JM. Multiple roles of the PI3K/PKB (Akt) pathway in cell cycle progression. Cell Cycle 2:339-45 (2003) doi:10.4161/cc.2.4.433
- Hynes NE and Lane HA. ERBB receptors and cancer: the complexity of targeted inhibitors. Nat Rev Cancer 5:341-54 (2005) doi:10.1038/nrc1609
- Oda K et al. A comprehensive pathway map of epidermal growth factor receptor signaling. Mol Syst Biol 1:2005.0010 (2005) doi:10.1038/msb4100014
- Schulze WX et al. Phosphotyrosine interactome of the ErbB-receptor kinase family. Mol Syst Biol 1:2005.0008 (2005) doi:10.1038/msb4100012
- Olayioye MA et al. The ErbB signaling network: receptor heterodimerization in development and cancer. EMBO J 19:3159-67 (2000) doi:10.1093/emboj/19.13.3159
- McCarty JH. The Nck SH2/SH3 adaptor protein: a regulator of multiple intracellular signal transduction events. PMID:9872057
- Clark DE et al. ERBB4/HER4 potentiates STAT5A transcriptional activity by regulating novel STAT5A serine phosphorylation events. J Biol Chem 280:24175-80 (2005) doi:10.1074/jbc.M414044200
- Muthuswamy SK et al. Controlled dimerization of ErbB receptors provides evidence for differential signaling by homo- and heterodimers. Mol Cell Biol 19:6845-57 (1999) doi:10.1128/MCB.19.10.6845
- Hashimoto Y et al. Phosphorylation of CrkII adaptor protein at tyrosine 221 by epidermal growth factor receptor. J Biol Chem 273:17186-91 (1998) PMID:9642287
